Organism: Phaseolus vulgaris
Source: PlantRegMap
Method: promoter motif matches that lie in conserved elements or pass the FunTFBS conservation filter

Targets with a functional binding site (FunTFBS) (122):
Phvul.001G016500, Phvul.001G045700, Phvul.001G062800, Phvul.001G102300, Phvul.001G103900, Phvul.001G148200, Phvul.001G176400, Phvul.001G176700, Phvul.001G177800, Phvul.001G212000, Phvul.001G236700, Phvul.001G243800, Phvul.002G042600, Phvul.002G061000, Phvul.002G085400, Phvul.002G101700, Phvul.002G109000, Phvul.002G258700, Phvul.002G279400, Phvul.002G279900, Phvul.003G001400, Phvul.003G043100, Phvul.003G061500, Phvul.003G065700, Phvul.003G107700,
Phvul.003G154600, Phvul.003G186600, Phvul.003G206300, Phvul.003G213800, Phvul.003G217600, Phvul.003G219900, Phvul.003G242600, Phvul.003G283900, Phvul.003G291700, Phvul.004G001400, Phvul.004G034900, Phvul.004G038700, Phvul.004G064600, Phvul.004G070900, Phvul.004G086700, Phvul.004G115700, Phvul.004G150500, Phvul.004G153200, Phvul.005G004000, Phvul.005G073500, Phvul.005G073600, Phvul.005G091200, Phvul.005G092200, Phvul.005G113200, Phvul.005G122600,
Phvul.005G131900, Phvul.005G138100, Phvul.005G152900, Phvul.005G185200, Phvul.006G076400, Phvul.006G077200, Phvul.006G102400, Phvul.006G142300, Phvul.006G142900, Phvul.006G147400, Phvul.006G148200, Phvul.006G166800, Phvul.006G183100, Phvul.006G191900, Phvul.007G000600, Phvul.007G069500, Phvul.007G080200, Phvul.007G104800, Phvul.007G135700, Phvul.007G157600, Phvul.007G172900, Phvul.007G212000, Phvul.007G212500, Phvul.007G226200, Phvul.007G226600,
Phvul.007G236800, Phvul.007G242300, Phvul.007G242500, Phvul.008G057300, Phvul.008G064300, Phvul.008G078400, Phvul.008G087000, Phvul.008G092800, Phvul.008G111100, Phvul.008G113900, Phvul.008G119400, Phvul.008G125000, Phvul.008G132600, Phvul.008G191900, Phvul.008G231500, Phvul.008G248000, Phvul.008G276100, Phvul.008G287300, Phvul.008G289500, Phvul.009G005400, Phvul.009G042300, Phvul.009G044400, Phvul.009G052000, Phvul.009G062700, Phvul.009G073500,
Phvul.009G086500, Phvul.009G118200, Phvul.009G131400, Phvul.009G160700, Phvul.009G189500, Phvul.009G205200, Phvul.009G212000, Phvul.009G243400, Phvul.009G254700, Phvul.009G261000, Phvul.010G005000, Phvul.010G015800, Phvul.010G059700, Phvul.010G146100, Phvul.011G013000, Phvul.011G027200, Phvul.011G029500, Phvul.011G061900, Phvul.011G084000, Phvul.011G105600, Phvul.011G199700, Phvul.011G209600

Targets with a motif in a conserved element (539):
Phvul.001G001500, Phvul.001G003500, Phvul.001G011500, Phvul.001G014500, Phvul.001G024200, Phvul.001G031800, Phvul.001G032200, Phvul.001G034800, Phvul.001G035500, Phvul.001G044900, Phvul.001G051300, Phvul.001G051900, Phvul.001G060400, Phvul.001G067600, Phvul.001G068200, Phvul.001G071600, Phvul.001G072500, Phvul.001G074400, Phvul.001G075000, Phvul.001G080900, Phvul.001G082100, Phvul.001G089200, Phvul.001G108000, Phvul.001G110300, Phvul.001G111400,
Phvul.001G115400, Phvul.001G119500, Phvul.001G125800, Phvul.001G134800, Phvul.001G143000, Phvul.001G149000, Phvul.001G152100, Phvul.001G160000, Phvul.001G171100, Phvul.001G177700, Phvul.001G185600, Phvul.001G186900, Phvul.001G187400, Phvul.001G190300, Phvul.001G190400, Phvul.001G195100, Phvul.001G196000, Phvul.001G196100, Phvul.001G199700, Phvul.001G202600, Phvul.001G203100, Phvul.001G216400, Phvul.001G218700, Phvul.001G220800, Phvul.001G241200,
Phvul.001G245400, Phvul.001G249000, Phvul.001G252600, Phvul.001G254200, Phvul.001G262000, Phvul.001G267800, Phvul.002G003100, Phvul.002G007100, Phvul.002G007500, Phvul.002G009400, Phvul.002G015100, Phvul.002G016200, Phvul.002G017600, Phvul.002G019900, Phvul.002G020500, Phvul.002G021100, Phvul.002G021500, Phvul.002G039100, Phvul.002G042500, Phvul.002G049900, Phvul.002G051300, Phvul.002G059000, Phvul.002G060000, Phvul.002G063800, Phvul.002G075700,
Phvul.002G079400, Phvul.002G079700, Phvul.002G082200, Phvul.002G085500, Phvul.002G103600, Phvul.002G109500, Phvul.002G111400, Phvul.002G119400, Phvul.002G126700, Phvul.002G128400, Phvul.002G137300, Phvul.002G139400, Phvul.002G139800, Phvul.002G141800, Phvul.002G141900, Phvul.002G152200, Phvul.002G168500, Phvul.002G171000, Phvul.002G176300, Phvul.002G186100, Phvul.002G190800, Phvul.002G193700, Phvul.002G202600, Phvul.002G205500, Phvul.002G211300,
Phvul.002G218700, Phvul.002G219000, Phvul.002G226100, Phvul.002G227300, Phvul.002G238900, Phvul.002G240200, Phvul.002G245400, Phvul.002G246100, Phvul.002G250700, Phvul.002G254700, Phvul.002G263100, Phvul.002G266500, Phvul.002G268200, Phvul.002G269400, Phvul.002G270800, Phvul.002G279200, Phvul.002G281800, Phvul.002G295300, Phvul.002G295700, Phvul.002G300300, Phvul.002G301700, Phvul.002G303500, Phvul.002G304800, Phvul.002G308200, Phvul.002G316500,
Phvul.002G318800, Phvul.002G324100, Phvul.002G324400, Phvul.002G328700, Phvul.002G331800, Phvul.002G332800, Phvul.002G332900, Phvul.003G003700, Phvul.003G004800, Phvul.003G011400, Phvul.003G013000, Phvul.003G014800, Phvul.003G023400, Phvul.003G032700, Phvul.003G039500, Phvul.003G048600, Phvul.003G051300, Phvul.003G065200, Phvul.003G068500, Phvul.003G074600, Phvul.003G076900, Phvul.003G083200, Phvul.003G091400, Phvul.003G092600, Phvul.003G100500,
Phvul.003G101100, Phvul.003G112300, Phvul.003G117100, Phvul.003G127000, Phvul.003G129000, Phvul.003G131100, Phvul.003G135100, Phvul.003G135500, Phvul.003G137600, Phvul.003G140500, Phvul.003G140600, Phvul.003G141800, Phvul.003G145300, Phvul.003G145400, Phvul.003G149100, Phvul.003G161200, Phvul.003G163600, Phvul.003G163700, Phvul.003G166200, Phvul.003G167500, Phvul.003G168400, Phvul.003G170700, Phvul.003G173600, Phvul.003G177100, Phvul.003G181700,
Phvul.003G181900, Phvul.003G186300, Phvul.003G194800, Phvul.003G195900, Phvul.003G203600, Phvul.003G204900, Phvul.003G209000, Phvul.003G209700, Phvul.003G212200, Phvul.003G214300, Phvul.003G216200, Phvul.003G216500, Phvul.003G217700, Phvul.003G217800, Phvul.003G218400, Phvul.003G221600, Phvul.003G222900, Phvul.003G224700, Phvul.003G225100, Phvul.003G232000, Phvul.003G240900, Phvul.003G251000, Phvul.003G255700, Phvul.003G263200, Phvul.003G263500,
Phvul.003G273700, Phvul.003G282100, Phvul.003G284600, Phvul.003G289800, Phvul.003G289900, Phvul.004G002000, Phvul.004G017700, Phvul.004G026500, Phvul.004G028800, Phvul.004G032900, Phvul.004G035200, Phvul.004G042200, Phvul.004G045400, Phvul.004G046000, Phvul.004G049300, Phvul.004G054500, Phvul.004G072100, Phvul.004G073700, Phvul.004G082600, Phvul.004G082700, Phvul.004G083000, Phvul.004G084800, Phvul.004G085900, Phvul.004G091400, Phvul.004G109000,
Phvul.004G110500, Phvul.004G117600, Phvul.004G123000, Phvul.004G127200, Phvul.004G131400, Phvul.004G134400, Phvul.004G136100, Phvul.004G145400, Phvul.004G148100, Phvul.004G159400, Phvul.004G163500, Phvul.004G169600, Phvul.004G170600, Phvul.004G171900, Phvul.004G172000, Phvul.004G174100, Phvul.005G003500, Phvul.005G008600, Phvul.005G018800, Phvul.005G020100, Phvul.005G025700, Phvul.005G031100, Phvul.005G034000, Phvul.005G044500, Phvul.005G057600,
Phvul.005G070900, Phvul.005G082100, Phvul.005G083400, Phvul.005G085800, Phvul.005G091100, Phvul.005G099100, Phvul.005G099300, Phvul.005G108400, Phvul.005G108800, Phvul.005G111200, Phvul.005G118900, Phvul.005G119500, Phvul.005G120400, Phvul.005G134000, Phvul.005G134200, Phvul.005G141200, Phvul.005G147500, Phvul.005G148100, Phvul.005G164800, Phvul.005G168700, Phvul.005G173400, Phvul.006G001900, Phvul.006G003500, Phvul.006G034200, Phvul.006G046300,
Phvul.006G047800, Phvul.006G048400, Phvul.006G048700, Phvul.006G058800, Phvul.006G059600, Phvul.006G059900, Phvul.006G072000, Phvul.006G076200, Phvul.006G077500, Phvul.006G087200, Phvul.006G091300, Phvul.006G096800, Phvul.006G100600, Phvul.006G106900, Phvul.006G109700, Phvul.006G113100, Phvul.006G114100, Phvul.006G120400, Phvul.006G126000, Phvul.006G143400, Phvul.006G150200, Phvul.006G154100, Phvul.006G164500, Phvul.006G171000, Phvul.006G175300,
Phvul.006G183300, Phvul.006G184700, Phvul.006G192300, Phvul.006G196600, Phvul.006G203500, Phvul.006G206900, Phvul.006G218200, Phvul.007G002300, Phvul.007G005700, Phvul.007G012800, Phvul.007G013000, Phvul.007G026000, Phvul.007G026400, Phvul.007G031200, Phvul.007G033200, Phvul.007G040400, Phvul.007G041900, Phvul.007G042000, Phvul.007G043500, Phvul.007G046300, Phvul.007G054600, Phvul.007G056700, Phvul.007G057500, Phvul.007G064000, Phvul.007G065000,
Phvul.007G066100, Phvul.007G071900, Phvul.007G072400, Phvul.007G075400, Phvul.007G075900, Phvul.007G078800, Phvul.007G084000, Phvul.007G088000, Phvul.007G089100, Phvul.007G090700, Phvul.007G091300, Phvul.007G094200, Phvul.007G094500, Phvul.007G097100, Phvul.007G101600, Phvul.007G101900, Phvul.007G102100, Phvul.007G107600, Phvul.007G111600, Phvul.007G117000, Phvul.007G117500, Phvul.007G128200, Phvul.007G130500, Phvul.007G141600, Phvul.007G146300,
Phvul.007G148800, Phvul.007G150500, Phvul.007G157500, Phvul.007G163800, Phvul.007G167500, Phvul.007G172500, Phvul.007G178500, Phvul.007G183000, Phvul.007G187200, Phvul.007G194700, Phvul.007G201700, Phvul.007G215300, Phvul.007G215800, Phvul.007G217600, Phvul.007G219200, Phvul.007G224200, Phvul.007G238100, Phvul.007G248000, Phvul.007G254000, Phvul.007G260900, Phvul.007G266100, Phvul.007G268300, Phvul.007G272700, Phvul.008G000600, Phvul.008G000700,
Phvul.008G013700, Phvul.008G023700, Phvul.008G026300, Phvul.008G050100, Phvul.008G057200, Phvul.008G060100, Phvul.008G070300, Phvul.008G070400, Phvul.008G070500, Phvul.008G076900, Phvul.008G087900, Phvul.008G091500, Phvul.008G107800, Phvul.008G108000, Phvul.008G111500, Phvul.008G117300, Phvul.008G122800, Phvul.008G132000, Phvul.008G148700, Phvul.008G150300, Phvul.008G172700, Phvul.008G176200, Phvul.008G181500, Phvul.008G181900, Phvul.008G184900,
Phvul.008G185100, Phvul.008G186500, Phvul.008G192000, Phvul.008G192900, Phvul.008G201200, Phvul.008G211500, Phvul.008G212100, Phvul.008G219900, Phvul.008G222400, Phvul.008G231900, Phvul.008G234200, Phvul.008G247400, Phvul.008G248400, Phvul.008G249000, Phvul.008G250500, Phvul.008G255500, Phvul.008G268700, Phvul.008G280700, Phvul.008G283100, Phvul.008G284400, Phvul.008G289700, Phvul.008G291600, Phvul.009G004800, Phvul.009G006900, Phvul.009G013700,
Phvul.009G014400, Phvul.009G016600, Phvul.009G020600, Phvul.009G026500, Phvul.009G027700, Phvul.009G029900, Phvul.009G032300, Phvul.009G034300, Phvul.009G043400, Phvul.009G048400, Phvul.009G050800, Phvul.009G058500, Phvul.009G063800, Phvul.009G064500, Phvul.009G070600, Phvul.009G073800, Phvul.009G090200, Phvul.009G091500, Phvul.009G115100, Phvul.009G116900, Phvul.009G140100, Phvul.009G140500, Phvul.009G144300, Phvul.009G145100, Phvul.009G146700,
Phvul.009G150500, Phvul.009G156300, Phvul.009G158400, Phvul.009G162700, Phvul.009G164800, Phvul.009G166700, Phvul.009G169900, Phvul.009G184300, Phvul.009G184500, Phvul.009G193800, Phvul.009G201400, Phvul.009G207300, Phvul.009G208800, Phvul.009G227400, Phvul.009G229500, Phvul.009G233200, Phvul.009G233900, Phvul.009G242700, Phvul.009G243800, Phvul.009G254300, Phvul.009G258000, Phvul.009G261200, Phvul.009G262800, Phvul.010G011800, Phvul.010G012200,
Phvul.010G016000, Phvul.010G021600, Phvul.010G022000, Phvul.010G022400, Phvul.010G037500, Phvul.010G058800, Phvul.010G059500, Phvul.010G060900, Phvul.010G061900, Phvul.010G063100, Phvul.010G063400, Phvul.010G070800, Phvul.010G071100, Phvul.010G075400, Phvul.010G082200, Phvul.010G093900, Phvul.010G105200, Phvul.010G106700, Phvul.010G108400, Phvul.010G108800, Phvul.010G127300, Phvul.010G130800, Phvul.010G131100, Phvul.010G137100, Phvul.010G138100,
Phvul.010G138800, Phvul.010G139000, Phvul.010G145100, Phvul.010G146700, Phvul.010G147500, Phvul.010G149300, Phvul.010G150400, Phvul.010G157300, Phvul.010G165200, Phvul.011G003400, Phvul.011G004400, Phvul.011G006000, Phvul.011G017800, Phvul.011G021900, Phvul.011G034800, Phvul.011G043900, Phvul.011G052900, Phvul.011G053100, Phvul.011G054300, Phvul.011G056800, Phvul.011G059800, Phvul.011G081200, Phvul.011G083700, Phvul.011G090400, Phvul.011G096000,
Phvul.011G099500, Phvul.011G100300, Phvul.011G100600, Phvul.011G105800, Phvul.011G124800, Phvul.011G135600, Phvul.011G141200, Phvul.011G144600, Phvul.011G164400, Phvul.011G165700, Phvul.011G185400, Phvul.011G196200, Phvul.011G206100, Phvul.011G212000

Regulon: Phvul.004G028500 targets
